Cofactor and Prosthetic Group Biosynthesis in Saccharicrinis fermentans DSM 9555 JCM 21142
Subsystem of EMBL GEMs Saccharicrinis fermentans DSM 9555 JCM 21142, a genome-scale metabolic model of Saccharicrinis fermentans DSM 9555 JCM 21142. It holds 123 reactions and 112 genes.
The model file names no subsystems; reactions are grouped by the subsystem or pathway that their identifiers have in BiGG, VMH, KEGG or MetaCyc, so a group may be only a fragment of its pathway.

1. 4-amino-4-deoxychorismate synthase (ADCS), EC 2.6.1.85
   Chorismate + L-Glutamine → 4-amino-4-deoxychorismate + L-Glutamate  (cytosol)
   Genes: WP_027470689.1 and WP_027472541.1

2. 4-aminobenzoate synthase (ADCL), EC 4.1.3.38
   4-amino-4-deoxychorismate → 4-Aminobenzoate + H+ + Pyruvate  (cytosol)
   Genes: WP_052343374.1 or WP_081735965.1

3. Dihydropteroate synthase (DHPS2), EC 2.5.1.15
   4-Aminobenzoate + 6-hydroxymethyl-dihydropterin pyrophosphate → Dihydropteroate + Diphosphate  (cytosol)
   Genes: WP_044212309.1

4. Dihydrofolate synthase (DHFS), EC 6.3.2.17
   ATP + Dihydropteroate + L-Glutamate → ADP + 7,8-Dihydrofolate + H+ + Phosphate  (cytosol)
   Genes: WP_027473803.1

5. Dihydrofolate reductase (DHFR), EC 1.5.1.3
   7,8-Dihydrofolate + H+ + NADPH ⇌ NADP+ + 5,6,7,8-Tetrahydrofolate  (cytosol)
   Genes: WP_027472819.1

6. 1-deoxy-D-xylulose 5-phosphate synthase (DXPS), EC 2.2.1.7
   Glyceraldehyde 3-phosphate + H+ + Pyruvate → CO2 + 1-deoxy-D-xylulose 5-phosphate  (cytosol)
   Genes: WP_027473497.1

7. 1-deoxy-D-xylulose reductoisomerase (DXPRIi), EC 1.1.1.267
   1-deoxy-D-xylulose 5-phosphate + H+ + NADPH → 2-C-methyl-D-erythritol 4-phosphate + NADP+  (cytosol)
   Genes: WP_027473544.1

8. 2-C-methyl-D-erythritol 4-phosphate cytidylyltransferase (MEPCT), EC 2.7.7.60
   2-C-methyl-D-erythritol 4-phosphate + CTP + H+ → 4-(cytidine 5'-diphospho)-2-C-methyl-D-erythritol + Diphosphate  (cytosol)
   Genes: WP_027472755.1

9. 4-(cytidine 5'-diphospho)-2-C-methyl-D-erythritol kinase (CDPMEK), EC 2.7.1.148
   4-(cytidine 5'-diphospho)-2-C-methyl-D-erythritol + ATP → 2-phospho-4-(cytidine 5'-diphospho)-2-C-methyl-D-erythritol + ADP + H+  (cytosol)
   Genes: WP_027472306.1

10. 2-C-methyl-D-erythritol 2,4-cyclodiphosphate synthase (MECDPS), EC 4.6.1.12
   2-phospho-4-(cytidine 5'-diphospho)-2-C-methyl-D-erythritol → 2-C-methyl-D-erythritol 2,4-cyclodiphosphate + CMP  (cytosol)
   Genes: WP_027473819.1

11. Pyridoxine 5'-phosphate synthase (PDX5PS)
   1-deoxy-D-xylulose 5-phosphate + NAD+ + O-Phospho-4-hydroxy-L-threonine → CO2 + H+ + 2 H2O + NADH + Pyridoxine 5'-phosphate + Phosphate  (cytosol)
   Genes: WP_027472270.1 or (WP_027472270.1 and WP_027473055.1)

12. Pyridoxine 5'-phosphate oxidase (PDX5POi), EC 1.4.3.5
   O2 + Pyridoxine 5'-phosphate → Hydrogen peroxide + Pyridoxal 5'-phosphate  (cytosol)
   Genes: WP_027472739.1

13. D-alanine transaminase (ALATA_D2)
   D-Alanine + Pyridoxal 5'-phosphate → Pyridoxamine 5'-phosphate + Pyruvate  (cytosol)
   Genes: WP_027472088.1

14. Hypothetical enyme (HYPOE), EC 3.1.3.74
   H2O + Pyridoxamine 5'-phosphate → Phosphate + Pyridoxamine  (cytosol)
   Genes: WP_027471887.1

15. Pyridoxamine 5'-phosphate oxidase (PYAM5PO), EC 1.4.3.5
   H2O + O2 + Pyridoxamine 5'-phosphate → Hydrogen peroxide + Ammonium + Pyridoxal 5'-phosphate  (cytosol)
   Genes: WP_027472739.1

16. Alanine transaminase (ALATA_L2)
   L-Alanine + Pyridoxal 5'-phosphate → Pyridoxamine 5'-phosphate + Pyruvate  (cytosol)
   Genes: WP_027472088.1

17. Pyridoxal 5-phosphate phosphatase (PYDXPP), EC 3.1.3.74
   H2O + Pyridoxal 5'-phosphate → Phosphate + Pyridoxal  (cytosol)
   Genes: WP_027471762.1 or WP_027471887.1

18. Pyridoxal kinase (PYDXK), EC 2.7.1.35
   ATP + Pyridoxal → ADP + H+ + Pyridoxal 5'-phosphate  (cytosol)

19. Pyridoxine 5-phosphate phosphatase (PDXPP), EC 3.1.3.74
   H2O + Pyridoxine 5'-phosphate → Phosphate + Pyridoxine  (cytosol)
   Genes: WP_027471762.1 or WP_027471887.1

20. Thiazole phosphate synthesis (THZPSN)
   ATP + L-Cysteine + 1-deoxy-D-xylulose 5-phosphate + L-Tyrosine → 4-Methyl-5-(2-phosphoethyl)-thiazole + L-Alanine + AMP + CO2 + H+ + H2O + Diphosphate + 4-Hydroxy-benzyl alcohol  (cytosol)
   Genes: WP_027473361.1

21. Thiamine-phosphate diphosphorylase (TMPPP), EC 2.5.1.3
   2-Methyl-4-amino-5-hydroxymethylpyrimidine diphosphate + 4-Methyl-5-(2-phosphoethyl)-thiazole + H+ → Diphosphate + Thiamin monophosphate  (cytosol)
   Genes: WP_027470268.1 or WP_027471530.1 or WP_027471531.1

22. Thiamine-phosphate kinase (TMPK), EC 2.7.4.16
   ATP + Thiamin monophosphate → ADP + Thiamine diphosphate  (cytosol)
   Genes: WP_027472080.1

23. 2-oxoglutarate decarboxylase (OXGDC2), EC 4.1.1.71
   2-Oxoglutarate + H+ + Thiamine diphosphate → CO2 + Succinate semialdehyde-thiamin diphosphate anion  (cytosol)
   Genes: WP_027472003.1

24. 2-succinyl-6-hydroxy-2,4-cyclohexadiene 1-carboxylate synthase (SHCHCS2)
   Isochorismate + Succinate semialdehyde-thiamin diphosphate anion → 2-Succinyl-6-hydroxy-2,4-cyclohexadiene-1-carboxylate + Pyruvate + Thiamine diphosphate  (cytosol)
   Genes: WP_027472003.1

25. O-succinylbenzoate-CoA synthase (SUCBZS), EC 4.2.1.113
   2-Succinyl-6-hydroxy-2,4-cyclohexadiene-1-carboxylate → H2O + O-Succinylbenzoate  (cytosol)
   Genes: WP_027473851.1

26. O-succinylbenzoate-CoA ligase (SUCBZL), EC 6.2.1.26
   ATP + CoA + O-Succinylbenzoate → AMP + Diphosphate + O-Succinylbenzoyl-CoA  (cytosol)
   Genes: WP_027471993.1

27. Naphthoate synthase (NPHS), EC 4.1.3.36
   O-Succinylbenzoyl-CoA → CoA + 1,4-Dihydroxy-2-naphthoate  (cytosol)
   Genes: WP_027472002.1

28. 1,4-dihydroxy-2-naphthoate octaprenyltransferase (DHNAOT)
   1,4-Dihydroxy-2-naphthoate + All-trans-Octaprenyl diphosphate → 2-Demethylmenaquinone 8 + CO2 + H+ + Diphosphate  (cytosol)
   Genes: WP_027471995.1

29. S-adenosylmethione:2-demethylmenaquinone methyltransferase (AMMQT8_2)
   2-Demethylmenaquinone 8 + S-Adenosyl-L-methionine → S-Adenosyl-L-homocysteine + H+ + Menaquinone 8  (cytosol)
   Genes: WP_027470721.1

30. L-aspartate oxidase (ASPO4)
   L-Aspartate + Menaquinone 8 → H+ + Iminoaspartate + Menaquinol 8  (cytosol)
   Genes: WP_027473162.1

31. Quinolinate synthase (QULNS), EC 2.5.1.72
   Dihydroxyacetone phosphate + Iminoaspartate → 2 H2O + Phosphate + Quinolinate  (cytosol)
   Genes: WP_044212018.1

32. Nicotinate-nucleotide diphosphorylase (carboxylating) (NNDPR), EC 2.4.2.19
   2 H+ + 5-Phospho-alpha-D-ribose 1-diphosphate + Quinolinate → CO2 + Nicotinate D-ribonucleotide + Diphosphate  (cytosol)
   Genes: WP_027473713.1

33. 1,4-dihydroxy-2-naphthoate octaprenyltransferase (DHNAOT4), EC 2.5.1.74
   1,4-Dihydroxy-2-naphthoate + H+ + All-trans-Octaprenyl diphosphate → 2-Demethylmenaquinol 8 + CO2 + Diphosphate  (cytosol)
   Genes: WP_027471995.1

34. S-adenosylmethione:2-demthylmenaquinole methyltransferase (menaquinone 8) (AMMQLT8), EC 2.1.1.163
   2-Demethylmenaquinol 8 + S-Adenosyl-L-methionine → S-Adenosyl-L-homocysteine + H+ + Menaquinol 8  (cytosol)
   Genes: WP_027470721.1 or WP_027472135.1

35. Acidphosphatase (THMDP), EC 3.1.3.2
   2 H2O + Thiamine diphosphate → H+ + 2 Phosphate + Thiamin  (cytosol)

36. Glutamyl-tRNA synthetase (GLUTRS), EC 6.1.1.24
   ATP + L-Glutamate + TRNA (Glu) → AMP + L-Glutamyl-tRNA(Glu) + Diphosphate  (cytosol)
   Genes: WP_027473440.1

37. Glutamyl-tRNA reductase (GLUTRR), EC 1.2.1.70
   L-Glutamyl-tRNA(Glu) + H+ + NADPH → L-Glutamate 1-semialdehyde + NADP+ + TRNA (Glu)  (cytosol)
   Genes: WP_027471873.1

38. Glutamate-1-semialdehyde aminotransferase (G1SAT), EC 5.4.3.8
   L-Glutamate 1-semialdehyde ⇌ 5-Amino-4-oxopentanoate  (cytosol)
   Genes: WP_027471869.1

39. Porphobilinogen synthase (PPBNGS), EC 4.2.1.24
   2 5-Amino-4-oxopentanoate → H+ + 2 H2O + Porphobilinogen  (cytosol)
   Genes: WP_027471870.1

40. Hydroxymethylbilane synthase (HMBS), EC 4.3.1.8
   H2O + 4 Porphobilinogen → Hydroxymethylbilane + 4 Ammonium  (cytosol)
   Genes: WP_027471872.1

41. Uroporphyrinogen-III synthase (UPP3S), EC 4.2.1.75
   Hydroxymethylbilane → H2O + Uroporphyrinogen III  (cytosol)
   Genes: WP_027471871.1 or WP_027471938.1

42. Uroporphyrinogen methyltransferase (UPP3MT), EC 2.1.1.107
   2 S-Adenosyl-L-methionine + Uroporphyrinogen III → 2 S-Adenosyl-L-homocysteine + Dihydrosirohydrochlorin + H+  (cytosol)
   Genes: WP_027471938.1 or WP_027471939.1

43. Sirohydrochlorin dehydrogenase (NAD) (SHCHD2), EC 1.3.1.76
   Dihydrosirohydrochlorin + NAD+ → H+ + NADH + Sirohydrochlorin  (cytosol)
   Genes: WP_027471939.1

44. Sirohydrochlorin ferrochelatase (SHCHF), EC 4.99.1.4
   Fe2+ + Sirohydrochlorin → 3 H+ + Siroheme  (cytosol)
   Genes: WP_027471939.1

45. SHCHD3
   Dihydrosirohydrochlorin + NAD+ → H+ + NADH + Sirohydrochlorin 2  (cytosol)
   Genes: WP_027471939.1

46. Uroporphyrinogen decarboxylase (uroporphyrinogen III) (UPPDC1), EC 4.1.1.37
   4 H+ + Uroporphyrinogen III → 4 CO2 + Coproporphyrinogen III  (cytosol)
   Genes: WP_027471868.1

47. Coproporphyrinogen oxidase (O2 required) (CPPPGO), EC 1.3.3.3
   Coproporphyrinogen III + 2 H+ + O2 → 2 CO2 + 2 H2O + Protoporphyrinogen IX  (cytosol)
   Genes: WP_027471866.1 or WP_027472967.1

48. Protoporphyrinogen oxidase (aerobic) (PPPGO), EC 1.3.3.4
   1.5 O2 + Protoporphyrinogen IX → 3 H2O + Protoporphyrin  (cytosol)
   Genes: WP_027472812.1

49. Ferrochelatase (FCLT), EC 4.99.1.1
   Fe2+ + Protoporphyrin → 2 H+ + Protoheme  (cytosol)
   Genes: WP_027471153.1

50. Heme O synthase (HEMEOS), EC 2.5.1.-
   Farnesyl diphosphate + H2O + Protoheme → Heme O + Diphosphate  (cytosol)
   Genes: WP_052343225.1

51. Oxygen Independent coproporphyrinogen-III oxidase (CPPPGO2), EC 1.3.99.22
   2 S-Adenosyl-L-methionine + Coproporphyrinogen III → 2 CO2 + 2 5'-Deoxyadenosine + 2 L-Methionine + Protoporphyrinogen IX  (cytosol)
   Genes: WP_027471155.1

52. 5'-deoxyadenosine nuclosidase (5DOAN)
   5'-Deoxyadenosine + H2O → 5'-deoxyribose + Adenine  (cytosol)
   Genes: WP_027472741.1

53. O-Phospho-4-hydroxy-L-threonine:2-oxoglutarate aminotransferase (OHPBAT), EC 2.6.1.52
   L-Glutamate + 2-Oxo-3-hydroxy-4-phosphobutanoate ⇌ 2-Oxoglutarate + O-Phospho-4-hydroxy-L-threonine  (cytosol)
   Genes: WP_027471090.1

54. 4-Hydroxy-L-threonine synthase (4HTHRS), EC 4.2.3.1
   H2O + O-Phospho-4-hydroxy-L-threonine → 4-Hydroxy-L-threonine + Phosphate  (cytosol)
   Genes: WP_027470894.1

55. 4-Hydroxy-L-threonine kinase (4HTHRK), EC 2.7.1
   4-Hydroxy-L-threonine + ATP → ADP + H+ + O-Phospho-4-hydroxy-L-threonine  (cytosol)

56. 4-amino-2-methyl-5-phosphomethylpyrimidine synthetase (AMPMS2)
   5-amino-1-(5-phospho-D-ribosyl)imidazole + H2O + NAD+ → 4-Amino-2-methyl-5-phosphomethylpyrimidine + 2 Formate + 3 H+ + NADH  (cytosol)
   Genes: WP_027471348.1

57. Phosphomethylpyrimidine kinase (PMPK), EC 2.7.4.7
   4-Amino-2-methyl-5-phosphomethylpyrimidine + ATP → 2-Methyl-4-amino-5-hydroxymethylpyrimidine diphosphate + ADP  (cytosol)
   Genes: WP_027471530.1

58. Aspartate 1-decarboxylase (ASP1DC), EC 4.1.1.15
   L-Aspartate + H+ → Beta-Alanine + CO2  (cytosol)
   Genes: WP_027473319.1

59. Pantothenate synthase (PANTS), EC 6.3.2.1
   Beta-Alanine + ATP + (R)-Pantoate → AMP + H+ + (R)-Pantothenate + Diphosphate  (cytosol)
   Genes: WP_027473318.1

60. Pantothenate kinase (PNTK), EC 2.7.1.33
   ATP + (R)-Pantothenate → D-4'-Phosphopantothenate + ADP + H+  (cytosol)
   Genes: WP_027472364.1 or WP_027473001.1

61. L-aspartate oxidase (ASPO3)
   L-Aspartate + Ubiquinone-8 → H+ + Iminoaspartate + Ubiquinol-8  (cytosol)
   Genes: WP_027473162.1

62. L-aspartate oxidase (ASPO5), EC 1.5.99
   L-Aspartate + Fumarate → H+ + Iminoaspartate + Succinate  (cytosol)
   Genes: WP_027473162.1

63. L-aspartate oxidase (ASPO6), EC 1.4.3.16
   L-Aspartate + O2 → H+ + Hydrogen peroxide + Iminoaspartate  (cytosol)
   Genes: WP_027473162.1

64. Biotin synthase (BTS3r), EC 2.8.1.6
   Dethiobiotin + 2 Sulfur ⇌ Biotin + Hydrogen sulfide  (cytosol)
   Genes: WP_027470183.1

65. Biotin synthase (BTS4), EC 2.8.1.6
   S-Adenosyl-L-methionine + Dethiobiotin + Sulfur → Biotin + 5'-Deoxyadenosine + H+ + L-Methionine  (cytosol)
   Genes: WP_027473337.1

66. 3,4-Dihydroxy-2-butanone-4-phosphate synthase (DB4PS), EC 4.1.99.12
   D-Ribulose 5-phosphate → 3,4-dihydroxy-2-butanone 4-phosphate + Formate + H+  (cytosol)
   Genes: WP_027470300.1

67. Riboflavin synthase (RBFSa), EC 2.5.1.78
   4-(1-D-Ribitylamino)-5-aminouracil + 3,4-dihydroxy-2-butanone 4-phosphate → 6,7-Dimethyl-8-(1-D-ribityl)lumazine + 2 H2O + Phosphate  (cytosol)
   Genes: WP_027471214.1 or (WP_027471214.1 and WP_027473242.1)

68. Riboflavin synthase (RBFSb), EC 2.5.1.9
   2 6,7-Dimethyl-8-(1-D-ribityl)lumazine → 4-(1-D-Ribitylamino)-5-aminouracil + Riboflavin  (cytosol)
   Genes: WP_027471214.1 or (WP_027471214.1 and WP_027473242.1)

69. Flavin reductase (FLVR), EC 1.5.1.41
   H+ + NADPH + Riboflavin → NADP+ + Reduced riboflavin  (cytosol)
   Genes: WP_027471043.1

70. Flavin reductase (NAD) (FLVRx), EC 1.5.1.41
   H+ + NADH + Riboflavin → NAD+ + Reduced riboflavin  (cytosol)
   Genes: WP_027471043.1

71. Riboflavin kinase (RBFK), EC 2.7.1.26
   ATP + Riboflavin → ADP + FMN + H+  (cytosol)
   Genes: WP_027472888.1

72. FMN adenylyltransferase (FMNAT), EC 2.7.7.2
   ATP + FMN + H+ → FAD + Diphosphate  (cytosol)
   Genes: WP_027472888.1

73. 1-hydroxy-2-methyl-2-(E)-butenyl 4-diphosphate reductase (dmpp) (DMPPS), EC 1.17.1.2
   H+ + 1-hydroxy-2-methyl-2-(E)-butenyl 4-diphosphate + NADH → Dimethylallyl diphosphate + H2O + NAD+  (cytosol)
   Genes: WP_044214205.1 or WP_081735926.1

74. Dimethylallyltranstransferase (DMATT), EC 2.5.1.1
   Dimethylallyl diphosphate + Isopentenyl diphosphate → Geranyl diphosphate + Diphosphate  (cytosol)
   Genes: WP_027472954.1 or WP_027473082.1

75. Geranyltranstransferase (GRTT), EC 2.5.1.10
   Geranyl diphosphate + Isopentenyl diphosphate → Farnesyl diphosphate + Diphosphate  (cytosol)
   Genes: WP_027472954.1 or WP_027473082.1 or WP_081735932.1

76. Octaprenyl pyrophosphate synthase (OCTDPS), EC 2.5.1.90
   Farnesyl diphosphate + 5 Isopentenyl diphosphate → All-trans-Octaprenyl diphosphate + 5 Diphosphate  (cytosol)
   Genes: WP_027473082.1

77. Undecaprenyl diphosphate synthase (UDCPDPS), EC 2.5.1, 2.5.1.31, 2.5.1.
   Farnesyl diphosphate + 8 Isopentenyl diphosphate → 8 Diphosphate + Undecaprenyl diphosphate  (cytosol)
   Genes: WP_027473115.1

78. Isopentenyl-diphosphate D-isomerase (IPDDI), EC 5.3.3.2
   Isopentenyl diphosphate ⇌ Dimethylallyl diphosphate  (cytosol)
   Genes: WP_027470215.1 or WP_044212297.1

79. Erythrose 4-phosphate dehydrogenase (E4PD), EC 1.2.1.72
   D-Erythrose 4-phosphate + H2O + NAD+ ⇌ 4-Phospho-D-erythronate + 2 H+ + NADH  (cytosol)
   Genes: WP_027471922.1

80. Erythronate 4-phosphate (4per) dehydrogenase (PERD), EC 1.1.1.290
   4-Phospho-D-erythronate + NAD+ ⇌ H+ + NADH + 2-Oxo-3-hydroxy-4-phosphobutanoate  (cytosol)
   Genes: WP_044212037.1

81. GDP diphosphokinase (GDPDPK), EC 2.7.6.5
   ATP + GDP → AMP + H+ + Guanosine 3',5'-bis(diphosphate)  (cytosol)
   Genes: WP_027472099.1

82. Guanosine-3',5'-bis(diphosphate) 3'-diphosphatase (PPGPPDP), EC 3.1.7.2
   H2O + Guanosine 3',5'-bis(diphosphate) → GDP + Diphosphate  (cytosol)
   Genes: WP_027471119.1

83. Glutathione oxidoreductase (GTHOr), EC 1.8.1.7
   Oxidized glutathione + H+ + NADPH ⇌ 2 Reduced glutathione + NADP+  (cytosol)

84. Formaldehyde glutathione ligase (spontaneous) (FALGTHLs), EC 4.4.1.22
   Formaldehyde + Reduced glutathione ⇌ Hydroxymethylglutathione  (cytosol)
   Genes: none (spontaneous)

85. Formaldehyde dehydrogenase (FALDH2), EC 1.1.1, 1.1.1.284
   Hydroxymethylglutathione + NAD+ ⇌ S-Formylglutathione + H+ + NADH  (cytosol)

86. S-Formylglutathione hydralase (SFGTHi), EC 3.1.2.12
   S-Formylglutathione + H2O → Formate + Reduced glutathione + H+  (cytosol)
   Genes: WP_027471334.1

87. GTP cyclohydrolase I (GTPCI), EC 3.5.4.16
   GTP + H2O → 2-Amino-4-hydroxy-6-(erythro-1,2,3-trihydroxypropyl)dihydropteridine triphosphate + Formate + H+  (cytosol)
   Genes: WP_052522156.1

88. Dihydroneopterin triphosphate pyrophosphatase (DNTPPA), EC 3.6.1.67
   2-Amino-4-hydroxy-6-(erythro-1,2,3-trihydroxypropyl)dihydropteridine triphosphate + H2O → Dihydroneopterin monophosphate + H+ + Diphosphate  (cytosol)
   Genes: WP_027470305.1 or WP_027472634.1

89. Dihydroneopterin monophosphate dephosphorylase (DNMPPA), EC 3.6.1.-
   Dihydroneopterin monophosphate + H2O → Dihydroneopterin + Phosphate  (cytosol)
   Genes: WP_027470305.1 or WP_027472634.1

90. Dihydroneopterin aldolase reversible (DHNPA2r), EC 4.1.2.25
   Dihydroneopterin ⇌ 6-hydroxymethyl dihydropterin + Glycolaldehyde  (cytosol)
   Genes: WP_027472469.1 or WP_027473485.1

91. 6-hydroxymethyl-dihydropterin pyrophosphokinase (HPPK2), EC 2.7.6.3
   6-hydroxymethyl dihydropterin + ATP → 6-hydroxymethyl-dihydropterin pyrophosphate + AMP + H+  (cytosol)
   Genes: WP_027473307.1

92. GTP cyclohydrolase II (25drapp) (GTPCII2), EC 3.5.4.25
   GTP + 3 H2O → 2,5-Diamino-6-(ribosylamino)-4-(3H)-pyrimidinone 5'-phosphate + Formate + 2 H+ + Diphosphate  (cytosol)
   Genes: WP_027470300.1

93. Diaminohydroxyphosphoribosylaminopryrimidine deaminase (25drapp) (DHPPDA2), EC 3.5.4.26
   2,5-Diamino-6-(ribosylamino)-4-(3H)-pyrimidinone 5'-phosphate + H+ + H2O → 5-Amino-6-(5'-phosphoribosylamino)uracil + Ammonium  (cytosol)
   Genes: WP_027472811.1

94. 5-amino-6-(5-phosphoribosylamino)uracil reductase (APRAUR), EC 1.1.1.193
   5-Amino-6-(5'-phosphoribosylamino)uracil + H+ + NADPH → 5-Amino-6-(5'-phosphoribitylamino)uracil + NADP+  (cytosol)
   Genes: WP_027472811.1

95. Pyrimidine phosphatase (PMDPHT), EC 3.1.3.-
   5-Amino-6-(5'-phosphoribitylamino)uracil + H2O → 4-(1-D-Ribitylamino)-5-aminouracil + Phosphate  (cytosol)

96. GTP diphosphokinase (GTPDPK), EC 2.7.6.5
   ATP + GTP → AMP + Guanosine 3'-diphosphate 5'-triphosphate + H+  (cytosol)
   Genes: WP_027472099.1

97. Guanosine 3'-diphosphate 5'-triphosphate 3'-diphosphatase (GDPTPDP), EC 3.1.7.2
   Guanosine 3'-diphosphate 5'-triphosphate + H2O → GTP + Diphosphate  (cytosol)
   Genes: WP_027471119.1

98. Guanosine-5'-triphosphate,3'-diphosphate diphosphatase (GTPDPDP), EC 3.6.1.40
   Guanosine 3'-diphosphate 5'-triphosphate + H2O → H+ + Phosphate + Guanosine 3',5'-bis(diphosphate)  (cytosol)
   Genes: WP_027472524.1

99. Hydroxyethylthiazole kinase (HETZK), EC 2.7.1.50
   4-Methyl-5-(2-hydroxyethyl)-thiazole + ATP → 4-Methyl-5-(2-phosphoethyl)-thiazole + ADP + H+  (cytosol)
   Genes: WP_027471533.1

100. Hydroxymethylpyrimidine kinase (ATP) (HMPK1), EC 2.7.1.49
   4-Amino-5-hydroxymethyl-2-methylpyrimidine + ATP → 4-Amino-2-methyl-5-phosphomethylpyrimidine + ADP + H+  (cytosol)
   Genes: WP_027471530.1

101. Isochorismate synthase (ICHORS), EC 5.4.4.2
   Chorismate ⇌ Isochorismate  (cytosol)
   Genes: WP_052343170.1

102. 1-hydroxy-2-methyl-2-(E)-butenyl 4-diphosphate reductase (ipdp) (IPDPS), EC 1.17.1.2
   H+ + 1-hydroxy-2-methyl-2-(E)-butenyl 4-diphosphate + NADH → H2O + Isopentenyl diphosphate + NAD+  (cytosol)
   Genes: WP_044214205.1 or WP_081735926.1

103. Lipoyl(octanoyl) transferase (LIPOCT)
   H+ + Octanoyl-ACP (n-C8:0ACP) → Acyl carrier protein + Octanoate (protein bound)  (cytosol)
   Genes: WP_027472892.1

104. Lipoate synthase (LIPOS)
   [4Fe-4S] iron-sulfur cluster + 2 S-Adenosyl-L-methionine + H+ + NAD+ + Octanoate (protein bound) → [2Fe-2S] iron-sulfur cluster + 2 5'-Deoxyadenosine + 2 Fe2+ + Lipoate (protein bound) + 2 L-Methionine + NADH  (cytosol)
   Genes: WP_027472893.1

105. Biotin synthase (BTS5)
   [2Fe-2S] iron-sulfur cluster + S-Adenosyl-L-methionine + Dethiobiotin → [2Fe-1S] desulfurated iron-sulfur cluster + Biotin + 5'-Deoxyadenosine + H+ + L-Methionine  (cytosol)
   Genes: WP_027473337.1

106. SUF [2Fe-2S] regeneration (S2FE2SR)
   [2Fe-1S] desulfurated iron-sulfur cluster + ATP + H2O + SufBCD scaffold complex + SufSE with bound sulfur → ADP + 5 H+ + Phosphate + SufBCD with bound [2Fe-2S] cluster + SufSE sulfur acceptor complex  (cytosol)
   Genes: WP_027473608.1 and WP_027473609.1 and WP_027473611.1 and WP_027473612.1 and WP_052343368.1

107. SUF [2Fe-2S] Synthesis II (S2FE2SS2)
   ATP + FADH2 + 2 Fe2+ + H2O + SufBCD with bound [2Fe-2S] cluster + 2 SufSE with bound sulfur → ADP + FAD + 7 H+ + Phosphate + SufBCD with two bound [2Fe-2S] clusters + 2 SufSE sulfur acceptor complex  (cytosol)

108. SUF [4Fe-4S] Reduction (S4FE4SR)
   FADH2 + 2 H+ + SufBCD with two bound [2Fe-2S] clusters → FAD + SufBCD with bound [4Fe-4S] cluster  (cytosol)
   Genes: WP_027473611.1 and WP_027473612.1 and WP_052343368.1

109. SUF [4Fe-4S] Transfer (S4FE4ST)
   4 H+ + SufBCD with bound [4Fe-4S] cluster → [4Fe-4S] iron-sulfur cluster + SufBCD scaffold complex  (cytosol)

110. Iron-sulfur cluster damage (peroxide, spontaneous) (FESD1s)
   2 [4Fe-4S] iron-sulfur cluster + 2 H+ + Hydrogen peroxide → 2 [3Fe-4S] damaged iron-sulfur cluster + 2 Fe3+ + 2 H2O  (cytosol)
   Genes: none (spontaneous)

111. Iron-sulfur cluster repair (FESR)
   [3Fe-4S] damaged iron-sulfur cluster + Fe2+ → [4Fe-4S] iron-sulfur cluster  (cytosol)
   Genes: WP_027471446.1 or WP_027473709.1

112. SUF Cysteine desulfuration (SCYSDS)
   L-Cysteine + SufSE sulfur acceptor complex → L-Alanine + SufSE with bound sulfur  (cytosol)
   Genes: WP_027473608.1 and WP_027473609.1

113. 3-methyl-2-oxobutanoate hydroxymethyltransferase (MOHMT), EC 2.1.2.11
   3-Methyl-2-oxobutanoate + H2O + 5,10-Methylenetetrahydrofolate → 2-Dehydropantoate + 5,6,7,8-Tetrahydrofolate  (cytosol)
   Genes: WP_027470290.1

114. 2-dehydropantoate 2-reductase (DPR), EC 1.1.1.169
   2-Dehydropantoate + H+ + NADPH → NADP+ + (R)-Pantoate  (cytosol)
   Genes: WP_027471738.1 or WP_027472914.1

115. NAD diphosphatase (NADDP), EC 3.6.1.9
   H2O + NAD+ → AMP + 2 H+ + NMN  (cytosol)
   Genes: WP_027470578.1 or WP_027472243.1 or WP_027473592.1

116. Nicotinamide-nucleotide adenylyltransferase (NMNAT), EC 2.7.7.18
   ATP + H+ + NMN → NAD+ + Diphosphate  (cytosol)
   Genes: WP_027471696.1

117. NAD kinase (NADK), EC 2.7.1.23
   ATP + NAD+ → ADP + H+ + NADP+  (cytosol)
   Genes: WP_027470724.1 or WP_027473011.1

118. NAD synthase (nh3) (NADS1), EC 6.3.1.5
   ATP + Deamino-NAD+ + Ammonium → AMP + H+ + NAD+ + Diphosphate  (cytosol)
   Genes: WP_027470361.1 or WP_027472288.1 or WP_027473462.1

119. Nicotinamidase (NNAM), EC 3.5.1.19
   H2O + Nicotinamide → Nicotinate + Ammonium  (cytosol)
   Genes: WP_027471370.1

120. Octanoate non-lipoylated apo domain ligase (OCTNLL)
   ATP + H+ + Octanoate (n-C8:0) → AMP + Octanoate (protein bound) + Diphosphate  (cytosol)
   Genes: WP_027470162.1

121. Phosphopantothenoylcysteine decarboxylase (PPCDC), EC 4.1.1.36
   N-((R)-4-Phosphopantothenoyl)-L-cysteine + H+ → CO2 + Pantetheine 4'-phosphate  (cytosol)
   Genes: WP_027470678.1

122. Pantetheine-phosphate adenylyltransferase (PTPATi), EC 2.7.7.3
   ATP + H+ + Pantetheine 4'-phosphate → Dephospho-CoA + Diphosphate  (cytosol)
   Genes: WP_027472663.1

123. Dephospho-CoA kinase (DPCOAK), EC 2.7.1.24
   ATP + Dephospho-CoA → ADP + CoA + H+  (cytosol)
   Genes: WP_027470191.1

Genes: WP_027470894.1, WP_027472741.1, WP_052343374.1, WP_081735965.1, WP_027470689.1, WP_027472541.1, WP_027472088.1, WP_027470721.1, WP_027472135.1, WP_027471348.1, WP_027472811.1, WP_027473319.1, WP_027473162.1, WP_027470183.1, WP_027473337.1, WP_027472306.1, WP_027471866.1, WP_027472967.1, WP_027471155.1, WP_027470300.1, WP_027472819.1, WP_027473803.1, WP_027471995.1, WP_027472469.1, WP_027473485.1, WP_044212309.1, WP_027472954.1, WP_027473082.1, WP_044214205.1, WP_081735926.1, WP_027470305.1, WP_027472634.1, WP_027470191.1, WP_027471738.1, WP_027472914.1, WP_027473544.1, WP_027473497.1, WP_027471922.1, WP_027471153.1, WP_027471446.1, WP_027473709.1, WP_027471043.1, WP_027472888.1, WP_027471869.1, WP_027472099.1, WP_027471119.1, WP_027471873.1, WP_027473440.1, WP_081735932.1, WP_052522156.1, WP_027472524.1, WP_052343225.1, WP_027471533.1, WP_027471872.1, WP_027471530.1, WP_027473307.1, WP_027471887.1, WP_052343170.1, WP_027470215.1, WP_044212297.1, WP_027472892.1, WP_027472893.1, WP_027473819.1, WP_027472755.1, WP_027470290.1, WP_027470578.1, WP_027472243.1, WP_027473592.1, WP_027470724.1, WP_027473011.1, WP_027470361.1, WP_027472288.1, WP_027473462.1, WP_027471696.1, WP_027471370.1, WP_027473713.1, WP_027472002.1, WP_027470162.1, WP_027471090.1, WP_027472003.1, WP_027473318.1, WP_027472739.1, WP_027472270.1, WP_027473055.1, WP_027471762.1, WP_044212037.1, WP_027472364.1, WP_027473001.1, WP_027471870.1, WP_027470678.1, WP_027472812.1, WP_027472663.1, WP_044212018.1, WP_027471214.1, WP_027473242.1, WP_027473608.1, WP_027473609.1, WP_027473611.1, WP_027473612.1, WP_052343368.1, WP_027471334.1, WP_027471939.1, WP_027471993.1, WP_027473851.1, WP_027473361.1, WP_027472080.1, WP_027470268.1, WP_027471531.1, WP_027473115.1, WP_027471938.1, WP_027471871.1, WP_027471868.1